MapMan bin: RNA processing > RNA modification > tRNA maturation > tRNA methylation > TRM6-TRM61 tRNA adenine-methyltransferase complex > component TRM6
Species: Solanum lycopersicum
Database: MapMan bin assignment (MapMan store resource 539)
Identifier: 16.2.4.12.1.2
Parent bin: RNA processing > RNA modification > tRNA maturation > tRNA methylation > TRM6-TRM61 tRNA adenine-methyltransferase complex

Genes assigned to this bin (1):
- LOC101261023 (uncharacterized LOC101261023)
